Organism: Phyllostachys edulis
Source: MapMan bin assignment (PLAZA 5.0)

Genes assigned to this bin (4):
PH02Gene05691, PH02Gene20071, PH02Gene31806, PH02Gene36556

MapMan bin: Carbohydrate metabolism > fermentation > lactic acid fermentation > L-lactate dehydrogenase
Identifier: 3.11.2.1
Parent bin: Carbohydrate metabolism > fermentation > lactic acid fermentation
